AGORA2 Vibrio mimicus VM603: Galactose metabolism
Organism: Vibrio mimicus VM603
10 reactions and 17 genes.

- 2-Dehydro-3-deoxy-D-galactonate 6-phosphate <-> Glyceraldehyde 3-phosphate + Pyruvate in the cytosol. 2-dehydro-3-deoxy-6-phosphogalactonate aldolase (EC 4.1.2.21), encoded by WP_000361959.1 or VMB_RS17985. MetaNetX MNXR55208.
- D-Tagatose 1,6-biphosphate <-> Dihydroxyacetone phosphate + Glyceraldehyde 3-phosphate in the cytosol. Tagatose-bisphosphate aldolase (EC 4.1.2.40), encoded by VMB_RS06310 or VMB_RS13800. MetaNetX MNXR51075.
- 3-Ketolactose + H2O <-> 3-Keto-beta-D-galactose + beta D-glucose in the cytosol. 3-Ketolactose galactohydrolase, encoded by VMB_RS17470 or VMB_RS00905.
- H2O + Lactose -> D-Galactose + D-glucose in the cytosol. b-galactosidase (EC 3.2.1.23), encoded by (VMB_RS00905 or VMB_RS17470) or (VMB_RS17470 or VMB_RS00905). MetaNetX MNXR93705.
- ATP + D-Galactose -> ADP + D-galactopyranose 1-phosphate + H+ in the cytosol. Galactokinase (EC 2.7.1.6), encoded by WP_001292227.1 or VMB_RS00020. MetaNetX MNXR32659.
- D-galactopyranose 1-phosphate + H+ + UTP <-> Diphosphate + UDP-D-galactose(2-) in the cytosol. Galactose-1-Phosphate Uridylyltransferase (EC 2.7.7.10, 2.7.7.64), encoded by VMB_RS00025 or WP_001114407.1 or WP_000171547.1 or VMB_RS17720. Rhea 14212; KEGG R00502; MetaNetX MNXR100014.
- UDPglucose <-> UDP-D-galactose(2-) in the cytosol. UDPglucose 4-Epimerase (EC 5.1.3.2), encoded by galE [WP_000866943.1] or VMB_RS17000. KEGG R00291; MetaNetX MNXR105057.
- D-galactopyranose 1-phosphate + UDPglucose <-> D-Glucose 1-phosphate + UDP-D-galactose(2-) in the cytosol. UDPglucose-Hexose-1-Phosphate Uridylyltransferase (EC 2.7.7.12), no gene assigned. KEGG R00955; MetaNetX MNXR105090.
- D-Glucose 1-phosphate + H+ + UTP <-> Diphosphate + UDPglucose in the cytosol. UTP-Glucose-1-Phosphate Uridylyltransferase (EC 2.7.7.9), encoded by WP_005511057.1 or VMB_RS03215. MetaNetX MNXR69105.
- 1,4-Lactone + H2O <-> 4-Hydroxyacid + H+ in the cytosol. 1,4-Lactone hydroxyacylhydrolase, encoded by WP_000081940.1.